Organism: Tripterygium wilfordii
Source: MapMan bin assignment (PLAZA 5.0)

Genes assigned to this bin (5):
TWI18G0861 TWI31G0560 TWI34G0025 TWI60G1410 TWI79G0739

MapMan bin: Protein modification > cysteine disulfide formation > endoplasmic reticulum > protein disulfide isomerase (PDI-L)
Identifier: 18.12.1.4
Parent bin: Protein modification > cysteine disulfide formation > endoplasmic reticulum
